Gut microbiome atlas model msp_0346: Sphingolipid metabolism
Organism: Lachnoclostridium sp. SNUG30386 / [Clostridium] sp. CAG:43 (metagenomic species pangenome msp_0346)
6 reactions.
The model file names no subsystems; reactions are grouped by the subsystem or pathway that their identifiers have in BiGG, VMH, KEGG or MetaCyc, so a group may be only a fragment of its pathway.

reaction | equation | compartment | EC | gene rule | PMID
beta-D-Galactosyl-1,4-beta-D-glucosylceramide galactohydrolase | H2O + LacCer → beta D-Galactose + Glucocerebroside | cytosol | 3.2.1.23 | - | -
D-Glucosyl-N-acylsphingosine glucohydrolase | H2O + Glucocerebroside → D-Glucose + Ceramide | cytosol | 3.2.1.45 | - | -
Acylneuraminyl hydrolase | H2O + GM4 → Neu5Ac + Cerebroside | cytosol | 3.2.1.18 | - | -
Sulfatide sulfohydrolase | H2O + Sulfatide → Sulfate + H+ + Cerebroside | cytosol | 3.1.6.1, 3.1.6.8 | - | -
beta-D-Galactosyl-1,4-beta-D-glucosylceramide galactohydrolase | H2O + LacCer → Galactose + Glucocerebroside | cytosol | 3.2.1.23 | - | -
Digalactosylceramide galactohydrolase | H2O + Digalactosylceramide → Galactose + Cerebroside | cytosol | 3.2.1.22 | - | -